Gut microbiome atlas model msp_0453: Drug metabolism - cytochrome P450
Organism: unclassified Clostridiales 5 (metagenomic species pangenome msp_0453)
4 reactions.
The model file names no subsystems; reactions are grouped by the subsystem or pathway that their identifiers have in BiGG, VMH, KEGG or MetaCyc, so a group may be only a fragment of its pathway.

- NADH + H+ + Aldophosphamide <-> NAD + Alcophosphamide in the cytosol. alcophosphamide:NAD+ oxidoreductase (EC 1.1.1.1), no gene assigned.
- NADH + H+ + 3-Carbamoyl-2-phenylpropionaldehyde -> NAD + 2-Phenyl-1,3-propanediol monocarbamate in the cytosol. 2-phenyl-1,3-propanediol monocarbamate:NAD+ oxidoreductase (EC 1.1.1.1), no gene assigned.
- NADH + H+ + 5-Phenyl-1,3-oxazinane-2,4-dione -> NAD + 4-Hydroxy-5-phenyltetrahydro-1,3-oxazin-2-one in the cytosol. 4-hydroxy-5-phenyltetrahydro-1,3-oxazin-2-one:NAD+ oxidoreductase (EC 1.1.1.1), no gene assigned.
- H2O + Monoethylglycinexylidide <-> H+ + 2,6-DMA + N-Ethylglycine in the cytosol. Monoethylglycinexylidide amidohydrolase (EC 3.1.1.1), no gene assigned.